# Nucleotide excision repair - Branchiostoma belcheri (Belcher's lancelet)
KEGG pathway bbel03420
Organism: Branchiostoma belcheri (Belcher's lancelet) (Eukaryotes > Animals > other Chordates > Cephalochordates)
Genes are placed on KEGG's reference pathway by orthology. The organism may not use every step.
Class: Genetic Information Processing > Replication and repair

Genes
109471952: cyclin-dependent kinase 7-like [K02202; EC 2.7.11.22, 2.7.11.23]
109479006: DNA polymerase epsilon subunit 1 [K02324; EC 2.7.7.7]
109472238: DNA polymerase epsilon subunit 2 [K02325; EC 2.7.7.7]
109463896: DNA polymerase epsilon subunit 3-like [K02326; EC 2.7.7.7]
109475474: DNA polymerase delta subunit 1 [K02327; EC 2.7.7.7]
109483591: DNA polymerase delta subunit 2 [K02328]
109463833: DNA-directed RNA polymerase II subunit RPB1 [K03006; EC 2.7.7.6]
109470429: DNA-directed RNA polymerase II subunit RPB11 [K03008]
109486766: DNA-directed RNA polymerase II subunit RPB2 [K03010; EC 2.7.7.6]
109471033: DNA-directed RNA polymerase II subunit RPB3 [K03011]
109480096: DNA-directed RNA polymerase II subunit RPB4 [K03012]
109488191: DNA-directed RNA polymerases I, II, and III subunit RPABC1 [K03013]
109469907: DNA-directed RNA polymerases I, II, and III subunit RPABC2 [K03014]
109474997: DNA-directed RNA polymerase II subunit RPB7 [K03015]
109480094: DNA-directed RNA polymerases I, II, and III subunit RPABC3 [K03016]
109469169: DNA-directed RNA polymerase II subunit RPB9 [K03017]
109482884: transcription initiation factor TFIIH subunit 1 [K03141]
109480156: transcription initiation factor TFIIH subunit 2 [K03142]
109467135: transcription initiation factor TFIIH subunit 3 [K03143]
109484536: transcription initiation factor TFIIH subunit 4 [K03144]
109477914: DNA polymerase delta subunit 3 [K03504]
109485732: DNA polymerase delta subunit 4 [K03505]
109476141: DNA polymerase epsilon subunit 4 [K03506; EC 2.7.7.7]
109487751: RING-box protein 1 [K03868; EC 2.3.2.32]
109487278: cyclin H [K06634]
109468020: replication protein A 70 kDa DNA-binding subunit-like isoform X1 [K07466]
109479763: DNA damage-binding protein 2-like [K10140]
109475297: DNA excision repair protein ERCC-8-like [K10570]
109463941: cullin-4A-like isoform X1 [K10609]
109481875: DNA damage-binding protein 1-like [K10610]
109461724: DNA ligase 1 [K10747; EC 6.5.1.1, 6.5.1.6, 6.5.1.7]
109476388: replication factor C subunit 1 [K10754]
109463977: replication factor C subunit 4-like [K10755]
109467867: replication factor C subunit 2-like [K10755]
109468862: replication factor C subunit 5-like [K10756]
109487720: replication factor C subunit 3-like [K10756]
109477251: xeroderma pigmentosum group C-complementing protein [K10838]
109476078: UV excision repair protein RAD23 [K10839]
109470735: caltractin [K10840]
109484002: LOW QUALITY PROTEIN: DNA excision repair protein ERCC-6-like [K10841]
109470295: CDK-activating kinase assembly factor MAT1 [K10842]
109486601: DNA excision repair protein ERCC-3 [K10843; EC 5.6.2.4]
109470318: DNA excision repair protein ERCC-2 [K10844; EC 5.6.2.3]
109484993: DNA excision repair protein ERCC-5 [K10846]
109471982: DNA-repair protein complementing XP-A cells [K10847]
109474486: DNA excision repair protein ERCC-4 [K10848; EC 3.1.-.-]
109483366: DNA excision repair protein ERCC-1 [K10849]
109463034: DNA-directed RNA polymerase II subunit GRINL1A [K21987]
109478042: UV-stimulated scaffold protein A [K23720]
